Organism: Pseudoxanthomonas broegbernensis. Proteins placed by automatic annotation (unreviewed entries).

Sub-pathway: CMP-3-deoxy-D-manno-octulosonate from 3-deoxy-D-manno-octulosonate and CTP
Step 1 of 1: 3-deoxy-manno-octulosonate cytidylyltransferase (EC 2.7.7.38). Genes: kdsB (B1992_13655, A0A7V8K6B1)
  3-deoxy-alpha-D-manno-oct-2-ulosonate + CTP = CMP-3-deoxy-beta-D-manno-octulosonate + diphosphate [RHEA:23448]

Pathway: CMP-3-deoxy-D-manno-octulosonate biosynthesis (nucleotide-sugar biosynthesis) in Pseudoxanthomonas broegbernensis.
